# Predicted complex MAGI2-RHBDL1
Organism: Homo sapiens
Complex Portal accession: CPX-13138

Components:
- RHBDL1 (Rhomboid-related protein 1, UniProt O75783)
- MAGI2 (Membrane-associated guanylate kinase, WW and PDZ domain-containing protein 2, UniProt Q86UL8)

hu.MAP: huMAP3_05435.1
Evidence: machine learning method evidence used in automatic assertion (ECO:0008004)